9597 (GEMsforTrophicLevels): Blood group biosynthesis
Organism: Pan paniscus
49 reactions and 15 genes.

- LacCer pool + UDP-N-acetylglucosamine -> H+ + lc3Cer + UDP in the Golgi apparatus. HMR_8275 (EC 2.4.1.206), encoded by B3GNT5.
- lc3Cer + UDP-galactose -> H+ + lc4Cer + UDP in the Golgi apparatus. HMR_8276 (EC 2.4.1.-), encoded by B3GALT5.
- GDP-L-fucose + lc4Cer -> GDP + H+ + type I H glycolipid in the Golgi apparatus. HMR_8262 (EC 2.4.1.69), encoded by FUT1 or FUT2.
- type I H glycolipid + UDP-N-acetyl-D-galactosamine -> H+ + type I A glycolipid + UDP in the Golgi apparatus. HMR_8263, encoded by LOC100970130.
- GDP-L-fucose + type I A glycolipid -> fucacgalfucgalacglcgalgluside heparan sulfate + GDP + H+ in the Golgi apparatus. HMR_8264 (EC 2.4.1.65), encoded by FUT6 or FUT3.
- type I H glycolipid + UDP-galactose -> H+ + type I B glycolipid + UDP in the Golgi apparatus. HMR_8267 (EC 2.4.1.40), encoded by LOC100970130.
- GDP-L-fucose + type I B glycolipid -> fucgalfucgalacglcgalgluside heparan sulfate + GDP + H+ in the Golgi apparatus. HMR_8268 (EC 2.4.1.65), encoded by FUT6 or FUT3.
- GDP-L-fucose + type I H glycolipid -> GDP + glycolipid + H+ in the Golgi apparatus. 3-Galactosyl-N-Acetylglucosaminide 4-Alpha-L-Fucosyltransferase (EC 2.4.1.65), encoded by FUT6 or FUT3.
- GDP-L-fucose + type I H glycolipid -> GDP + H+ + Leb Glycolipid in the Golgi apparatus. Fucosyltransferase 3 (Galactoside 3 (4)-L-Fucosyltransferase, Lewis Blood Group Included) 1 (EC 2.4.1.65), encoded by FUT3. PMID 12424536, 12493760, 1977660.
- CMP-N-acetylneuraminate + lc4Cer -> acngalacglcgalgluside heparan sulfate + CMP + H+ in the Golgi apparatus. HMR_8318 (EC 2.4.99.6), encoded by ST3GAL4 or ST3GAL3.
- acngalacglcgalgluside heparan sulfate + GDP-L-fucose -> GDP + H+ + IV3Neu5Ac,III4Fuc-Lc4Cer in the Golgi apparatus. HMR_8319, encoded by FUT3.
- lc3Cer + UDP-galactose -> H+ + lactoneotetraosylceramide + UDP in the Golgi apparatus. HMR_8277 (EC 2.4.1.-), encoded by B3GNT3.
- lactoneotetraosylceramide + UDP-N-acetylglucosamine -> H+ + nLc5Cer + UDP in the Golgi apparatus. HMR_8278 (EC 2.4.1.-), encoded by B3GNT2.
- nLc5Cer [Golgi apparatus] + UDP-galactose [Golgi apparatus] -> H+ [Golgi apparatus] + nLc6Cer [cytosol] + UDP [Golgi apparatus]. HMR_8279 (EC 2.4.1.-), encoded by B3GNT3.
- nLc5Cer + UDP-galactose -> H+ + nLc6Cer + UDP in the Golgi apparatus. UDP-GlcNac:Betagal Beta-1, 3-N-Acetylglucosaminyltransferase 3, Golgi Apparatus, encoded by B3GNT3. PMID 10072769.
- GDP-L-fucose + nLc6Cer -> GDP + H+ + VI2Fuc-nLc6 in the Golgi apparatus. HMR_8291 (EC 2.4.1.69), encoded by FUT1 or FUT2.
- UDP-N-acetyl-D-galactosamine + VI2Fuc-nLc6 -> acgalfucgalacglcgal14acglcgalgluside heparan sulfate + H+ + UDP in the Golgi apparatus. HMR_8292 (EC 2.4.1.40), encoded by LOC100970130.
- acgalfucgalacglcgal14acglcgalgluside heparan sulfate + UDP-galactose -> galacgalfucgalacglcgal14acglcgalgluside heparan sulfate + H+ + UDP in the Golgi apparatus. HMR_8293 (EC 2.4.1.-), encoded by B3GNT3.
- galacgalfucgalacglcgal14acglcgalgluside heparan sulfate + GDP-L-fucose -> fucgalacgalfucgalacglcgal14acglcgalgluside heparan sulfate + GDP + H+ in the Golgi apparatus. HMR_8294 (EC 2.4.1.69), encoded by FUT1 or FUT2.
- fucgalacgalfucgalacglcgal14acglcgalgluside heparan sulfate + UDP-N-acetyl-D-galactosamine -> H+ + type IIIAb + UDP in the Golgi apparatus. HMR_8295 (EC 2.4.1.40), encoded by LOC100970130.
- UDP-galactose + VI2Fuc-nLc6 -> galfucgalacglcgal14acglcgalgluside heparan sulfate + H+ + UDP in the Golgi apparatus. HMR_8298 (EC 2.4.1.40), encoded by LOC100970130.
- GDP-L-fucose + VI2Fuc-nLc6 -> fucfucgalacglcgal14acglcgalgluside heparan sulfate + GDP + H+ in the Golgi apparatus. HMR_8330 (EC 2.4.1.-), encoded by FUT9.
- fucfucgalacglcgal14acglcgalgluside heparan sulfate + GDP-L-fucose -> fucfucfucgalacglcgal14acglcgalgluside heparan sulfate + GDP + H+ in the Golgi apparatus. HMR_8331 (EC 2.4.1.-), encoded by FUT9.
- nLc6Cer + UDP-N-acetylglucosamine -> H+ + nLc7Cer + UDP in the Golgi apparatus. HMR_8305, encoded by B3GNT2.
- nLc7Cer + UDP-galactose -> H+ + nLc8Cer + UDP in the Golgi apparatus. HMR_8306 (EC 2.4.1.-), encoded by B3GNT3.
- GDP-L-fucose + nLc8Cer -> fucgalacglc13galacglcgal14acglcgalgluside heparan sulfate + GDP + H+ in the Golgi apparatus. HMR_8307 (EC 2.4.1.-), encoded by FUT9.
- fucgalacglc13galacglcgal14acglcgalgluside heparan sulfate + GDP-L-fucose -> fucfucgalacglc13galacglcgal14acglcgalgluside heparan sulfate + GDP + H+ in the Golgi apparatus. HMR_8308 (EC 2.4.1.-), encoded by FUT9.
- fucfucgalacglc13galacglcgal14acglcgalgluside heparan sulfate + GDP-L-fucose -> fucfucfucgalacglc13galacglcgal14acglcgalgluside heparan sulfate + GDP + H+ in the Golgi apparatus. HMR_8309 (EC 2.4.1.-), encoded by FUT9.
- nLc6Cer + UDP-N-acetylglucosamine -> G00077 + H+ + UDP in the Golgi apparatus. HMR_8316 (EC 2.4.1.150), encoded by GCNT2.
- G00077 [Golgi apparatus] + UDP-galactose [Golgi apparatus] -> H+ [cytosol] + iso-nLc8Cer [cytosol] + UDP [Golgi apparatus]. HMR_8317 (EC 2.4.1.-), encoded by B3GNT3.
- G00077 + UDP-galactose -> H+ + UDP + I-Antigen in the Golgi apparatus. UDP-GlcNac:Betagal Beta-1, 3-N-Acetylglucosaminyltransferase 3, Golgi Apparatus, encoded by B3GNT3. PMID 10072769.
- 2 GDP-L-fucose + I-Antigen -> fucfucgalacglcgalacglcgal14acglcgalgluside heparan sulfate + 2 GDP + 2 H+ in the Golgi apparatus. Galactoside 2-Alpha-L-Fucosyltransferase 1 (EC 2.4.1.69), encoded by FUT1. PMID 2118655.
- fucfucgalacglcgalacglcgal14acglcgalgluside heparan sulfate + 2 UDP-galactose -> galgalfucfucgalacglcgalacglcgal14acglcgalgluside heparan sulfate + 2 H+ + 2 UDP in the Golgi apparatus. HMR_8302 (EC 2.4.1.40), encoded by LOC100970130.
- GDP-L-fucose + nLc6Cer -> GDP + H+ + V3Fuc-nLc6Cer in the Golgi apparatus. HMR_8332 (EC 2.4.1.-), encoded by FUT9.
- GDP-L-fucose + V3Fuc-nLc6Cer -> fucfuc132galacglcgal14acglcgalgluside heparan sulfate + GDP + H+ in the Golgi apparatus. HMR_8333 (EC 2.4.1.-), encoded by FUT9.
- GDP-L-fucose + nLc6Cer -> GDP + H+ + III3Fuc-nLc6Cer in the Golgi apparatus. HMR_8334 (EC 2.4.1.-), encoded by FUT9.
- CMP-N-acetylneuraminate + nLc6Cer -> CMP + H+ + VI3NeuAc-nLc6Cer in the Golgi apparatus. HMR_8337 (EC 2.4.99.10), encoded by ST3GAL6.
- GDP-L-fucose + lactoneotetraosylceramide -> GDP + H+ + type II H glycolipid in the Golgi apparatus. HMR_8280 (EC 2.4.1.69), encoded by FUT1 or FUT2.
- type II H glycolipid + UDP-galactose -> galfuc12gal14acglcgalgluside heparan sulfate + H+ + UDP in the Golgi apparatus. HMR_8281 (EC 2.4.1.40), encoded by LOC100970130.
- type II H glycolipid + UDP-N-acetyl-D-galactosamine -> acgalfuc12gal14acglcgalgluside heparan sulfate + H+ + UDP in the Golgi apparatus. HMR_8284 (EC 2.4.1.40), encoded by LOC100970130.
- acgalfuc12gal14acglcgalgluside heparan sulfate + UDP-galactose -> galacgalfuc12gal14acglcgalgluside heparan sulfate + H+ + UDP in the Golgi apparatus. HMR_8285 (EC 2.4.1.-), encoded by B3GNT3.
- galacgalfuc12gal14acglcgalgluside heparan sulfate + GDP-L-fucose -> GDP + H+ + type III H glycolipid in the Golgi apparatus. HMR_8286 (EC 2.4.1.69), encoded by FUT1 or FUT2.
- type III H glycolipid + UDP-N-acetyl-D-galactosamine -> H+ + type III A glycolipid + UDP in the Golgi apparatus. HMR_8288 (EC 2.4.1.40), encoded by LOC100970130.
- GDP-L-fucose + type II H glycolipid -> GDP + glycolipid + H+ in the Golgi apparatus. HMR 8287 (EC 2.4.1.-), encoded by FUT9.
- GDP-L-fucose + type II H glycolipid -> GDP + H+ + Ley Glycolipid in the Golgi apparatus. Alpha- (1, 3)-Fucosyltransferase (EC 2.4.1.152), encoded by FUT9. PMID 10386598.
- GDP-L-fucose + lactoneotetraosylceramide -> GDP + H+ + lacto-N-fucopentaosyl-III-ceramide in the Golgi apparatus. HMR_8322 (EC 2.4.1.-), encoded by FUT9.
- CMP-N-acetylneuraminate + lactoneotetraosylceramide -> CMP + H+ + sialyl-3-paragloboside in the Golgi apparatus. HMR_8325 (EC 2.4.99.10), encoded by ST3GAL6.
- GDP-L-fucose + sialyl-3-paragloboside -> GDP + H+ + IV3NeuAc,III3Fuc-nLc4Cer in the Golgi apparatus. HMR_8326 (EC 2.4.1.-), encoded by FUT9.
- CMP-N-acetylneuraminate + sialyl-3-paragloboside -> 3,8-LD1 + CMP + H+ in the Golgi apparatus. HMR_8327 (EC 2.4.99.-), encoded by ST8SIA5.

Genes: FUT1, FUT2, LOC100970130, FUT6, FUT3, B3GNT5, B3GALT5, B3GNT3, B3GNT2, FUT9, GCNT2, ST3GAL4, ST3GAL3, ST3GAL6, ST8SIA5